One subsystem of AGORA2 Paeniclostridium sordellii SSCC37615, a genome-scale metabolic model of Paeniclostridium sordellii SSCC37615, version 2.01: 12 reactions and 12 genes.
Reactions are grouped by the subsystem they have in other AGORA2 strains.

1. Cytosine Deaminase, EC 3.5.4.1
   cytosine + H2O + H+ -> Ammonium + uracil  (cytoplasm)
   Genes: Paeniclostridium_sordellii_SSCC37615__.RAST.CDS.1622 or Paeniclostridium_sordellii_SSCC37615__.RAST.CDS.746

2. Pyrimidine-Nucleoside Phosphorylase (Uracil), EC 2.4.2.2, 2.4.2.3
   phosphate + Uridine <-> alpha-D-Ribose 1-phosphate + uracil  (cytoplasm)
   Genes: Paeniclostridium_sordellii_SSCC37615__.RAST.CDS.2442 or Paeniclostridium_sordellii_SSCC37615__.RAST.CDS.1598 or Paeniclostridium_sordellii_SSCC37615__.RAST.CDS.1146

3. pyrimidine nucleoside phosphorylase cytosine, EC 2.4.2.2
   cytosine + alpha-D-Ribose 1-phosphate <-> Cytidine + phosphate  (cytoplasm)
   Genes: Paeniclostridium_sordellii_SSCC37615__.RAST.CDS.2442 or Paeniclostridium_sordellii_SSCC37615__.RAST.CDS.1598

4. Cytidine Deaminase, EC 3.5.4.5
   Cytidine + H2O + H+ -> Ammonium + Uridine  (cytoplasm)
   Genes: Paeniclostridium_sordellii_SSCC37615__.RAST.CDS.238

5. DCMP Deaminase, EC 3.5.4.12
   dCMP + H2O + H+ <-> dUMP + Ammonium  (cytoplasm)
   Genes: Paeniclostridium_sordellii_SSCC37615__.RAST.CDS.1628

6. 5-Nucleotidase (dUMP), EC 3.1.3.5, 3.1.3.89
   dUMP + H2O -> Deoxyuridine + phosphate  (cytoplasm)
   Genes: Paeniclostridium_sordellii_SSCC37615__.RAST.CDS.1629

7. Deoxycytidine Deaminase, EC 3.5.4.5
   Deoxycytidine + H2O + H+ -> Deoxyuridine + Ammonium  (cytoplasm)
   Genes: Paeniclostridium_sordellii_SSCC37615__.RAST.CDS.238

8. Dihydropyrimidinase (5, 6-Dihydrouracil), EC 3.5.2.2
   5,6-dihydrouracil + H2O -> N-carbamoyl-beta-alaninate + H+  (cytoplasm)
   Genes: Paeniclostridium_sordellii_SSCC37615__.RAST.CDS.2756

9. Dihydropyrimidinase (Dihydrothymine), EC 3.5.2.2
   5,6-dihydrothymine + H2O -> 3-Ureidoisobutyrate + H+  (cytoplasm)
   Genes: Paeniclostridium_sordellii_SSCC37615__.RAST.CDS.2756

10. DUTP Diphosphatase, EC 3.6.1.-, 3.6.1.23, 3.6.1.9
   dUTP + H2O -> dUMP + H+ + Diphosphate  (cytoplasm)
   Genes: Paeniclostridium_sordellii_SSCC37615__.RAST.CDS.2990 or Paeniclostridium_sordellii_SSCC37615__.RAST.CDS.1079

11. 5-Methylcytosine aminohydrolase, EC 3.5.4.1
   5-Methylcytosine + H2O + H+ -> Ammonium + Thymine  (cytoplasm)
   Genes: Paeniclostridium_sordellii_SSCC37615__.RAST.CDS.1622 or Paeniclostridium_sordellii_SSCC37615__.RAST.CDS.746

12. P1,P4-Bis(5-nucleosyl)-tetraphosphate nucleotidohydrolase, EC 3.6.1.17
   H2O + P1,P4-Bis(5-uridyl) tetraphosphate; UppppU <-> 2 H+ + UMP + UTP  (cytoplasm)
   Genes: Paeniclostridium_sordellii_SSCC37615__.RAST.CDS.229

Genes: Paeniclostridium_sordellii_SSCC37615__.RAST.CDS.1622, Paeniclostridium_sordellii_SSCC37615__.RAST.CDS.746, Paeniclostridium_sordellii_SSCC37615__.RAST.CDS.238, Paeniclostridium_sordellii_SSCC37615__.RAST.CDS.1628, Paeniclostridium_sordellii_SSCC37615__.RAST.CDS.2756, Paeniclostridium_sordellii_SSCC37615__.RAST.CDS.2990, Paeniclostridium_sordellii_SSCC37615__.RAST.CDS.1079, Paeniclostridium_sordellii_SSCC37615__.RAST.CDS.1629, Paeniclostridium_sordellii_SSCC37615__.RAST.CDS.2442, Paeniclostridium_sordellii_SSCC37615__.RAST.CDS.1598, Paeniclostridium_sordellii_SSCC37615__.RAST.CDS.1146, Paeniclostridium_sordellii_SSCC37615__.RAST.CDS.229

Subsystem: Pyrimidine catabolism